Organism: Heterodermia speciosa. Proteins placed by automatic annotation (unreviewed entries).

Member: triose-phosphate isomerase (EC 5.3.1.1). Genes: TPI1 (HETSPECPRED_003333, A0A8H3EG90), HETSPECPRED_009831 (A0A8H3G2W8)
  D-glyceraldehyde 3-phosphate = dihydroxyacetone phosphate [RHEA:18585]
Member: phosphoenolpyruvate carboxykinase (ATP) (EC 4.1.1.49). Genes: PCK1 (HETSPECPRED_007179, A0A8H3EJA8)
  oxaloacetate + ATP = phosphoenolpyruvate + ADP + CO2 [RHEA:18617]
Member: pyruvate carboxylase (EC 6.4.1.1). Genes: PYC1 (HETSPECPRED_006176, A0A8H3EGQ8)
  hydrogencarbonate + pyruvate + ATP = oxaloacetate + ADP + phosphate + H(+) [RHEA:20844]

Pathway: gluconeogenesis (carbohydrate biosynthesis) in Heterodermia speciosa.
